# Naphthalene degradation - Citrobacter enshiensis
KEGG pathway cens00626
Organism: Citrobacter enshiensis (Prokaryotes > Bacteria > Enterobacteria > Citrobacter)
Derived from the reference map by orthology, which does not show that the pathway is active here.
Class: Metabolism > Xenobiotics biodegradation and metabolism

Reactions:
1-Hydroxymethylnaphthalene => 1-Naphthaldehyde. 1-Hydroxymethylnaphthalene + NAD+ <=> 1-Naphthaldehyde + NADH + H+ (R06917, EC 1.1.1.1). Catalysed by alcohol dehydrogenase: fucO (P2W74_22450); S-(hydroxymethyl)glutathione dehydrogenase / alcohol dehydrogenase: P2W74_11750; acetaldehyde dehydrogenase / alcohol dehydrogenase: adhE (P2W74_10640); alcohol dehydrogenase, propanol-preferring: adhP (P2W74_12070); alcohol dehydrogenase: yiaY (P2W74_00605), fucO (P2W74_22450).
(2-Naphthyl)methanol => 2-Naphthaldehyde. (2-Naphthyl)methanol + NAD+ <=> 2-Naphthaldehyde + NADH + H+ (R06927, EC 1.1.1.1). Catalysed by alcohol dehydrogenase: fucO; S-(hydroxymethyl)glutathione dehydrogenase / alcohol dehydrogenase: P2W74_11750; acetaldehyde dehydrogenase / alcohol dehydrogenase: adhE; alcohol dehydrogenase, propanol-preferring: adhP; alcohol dehydrogenase: yiaY, fucO.
